Organism: Actinidia chinensis
Source: MapMan bin assignment (PLAZA 5.0)

Genes assigned to this bin (14):
Actinidia04392, Actinidia04487, Actinidia07200, Actinidia08942, Actinidia13392, Actinidia16163, Actinidia18252, Actinidia24166, Actinidia24944, Actinidia25474, Actinidia25475, Actinidia36872, Actinidia39018, Actinidia40092

MapMan bin: Solute transport > channels > CorA family > metal cation transporter (MRS/MGT)
Identifier: 24.3.3.1
Parent bin: Solute transport > channels > CorA family
